superpathway of polyamine biosynthesis II

Organism: Helianthus annuus
Source: SunflowerCyc enzyme list, placed on PMN pathways by enzyme name (computationally predicted pathway/genome database)

Identifier: POLYAMINSYN3-PWY
Synonyms: polyamn
Pathway class: Amide, Amidine, Amine, and Polyamine Biosynthesis
Sub-pathways: spermidine biosynthesis I; putrescine biosynthesis III; putrescine biosynthesis II
Evidence in the reference record: computational

Summary (from the reference record of this pathway):
The polyamines (the most common of which are putrescine, spermidine, and spermine) are a group of positively charged organic polycations that are involved in many biological processes, including binding to nucleic acids, stabilizing membranes, and stimulating several enzymes [PMID 3157043, 4873311, 1409623, 2185470]. While it is clear that polyamines are essential for normal cell growth, we still do not fully understand their specific molecular functions in vivo [PMID 3157043]. putrescine and spermidine are found in all life forms, and spermine is found mostly in eukaryotes. In plants, the biosynthesis of polyamines proceeds through N-carbamoylputrescine. The enzyme involved in reaction from N-carbamoylputrescine to putrescine has recently been described [PMID 12435743].

Steps:
[putrescine biosynthesis II]
1. L-arginine + H+ => agmatine + CO2 (EC 4.1.1.19; ARGDECARBOX-RXN; location: periplasm (sensu Gram-negative Bacteria), cytosol)
   enzyme: arginine decarboxylase, biosynthetic, encoded by HanXRQChr17g0543721, HanXRQChr03g0067221, HanXRQChr03g0067391, HanXRQChr03g0067331, HanXRQChr15g0491131, HanXRQChr15g0478321
2. H2O + agmatine => ammonium + N-carbamoylputrescine (EC 3.5.3.12; AGMATINE-DEIMINASE-RXN)
   enzyme: agmatine deaminase, encoded by HanXRQChr16g0501991, HanXRQChr16g0501981
3. 2 H+ + N-carbamoylputrescine + H2O => putrescine + CO2 + ammonium (EC 3.5.1.53; N-CARBAMOYLPUTRESCINE-AMIDASE-RXN)
   enzyme: N-carbamoylputrescine amidohydrolase, encoded by HanXRQChr01g0024511
[putrescine biosynthesis III]
4. H2O + L-arginine => urea + L-ornithine (EC 3.5.3.1; ARGINASE-RXN)
   enzyme: arginase, encoded by HanXRQChr16g0519941, HanXRQChr16g0519961
5. L-ornithine + H+ => putrescine + CO2 (EC 4.1.1.17; ORNDECARBOX-RXN)
   no enzyme is linked to this step in the database
[spermidine biosynthesis I]
6. S-adenosyl-L-methionine + H+ => S-adenosyl 3-(methylsulfanyl)propylamine + CO2 (EC 4.1.1.50; SAMDECARB-RXN)
   enzyme: S-adenosylmethionine decarboxylase, encoded by HanXRQChr07g0192661, HanXRQChr12g0365201, HanXRQChr14g0448031, HanXRQChr15g0472831, HanXRQChr08g0226471, HanXRQChr08g0214651
7. putrescine + S-adenosyl 3-(methylsulfanyl)propylamine => H+ + spermidine + S-methyl-5'-thioadenosine (EC 2.5.1.16; SPERMIDINESYN-RXN)
   enzyme: spermidine synthase, encoded by HanXRQChr12g0371451, HanXRQChr12g0383441, HanXRQChr14g0456911, HanXRQChr17g0570251, HanXRQChr08g0208841
8. spermidine + S-adenosyl 3-(methylsulfanyl)propylamine => H+ + spermine + S-methyl-5'-thioadenosine (EC 2.5.1.22; SPERMINE-SYNTHASE-RXN)
   enzyme: spermine synthase, encoded by HanXRQChr10g0296441, HanXRQChr09g0252991, HanXRQChr13g0393111, HanXRQChr10g0296421

Genes (26): HanXRQChr17g0543721, HanXRQChr03g0067221, HanXRQChr03g0067391, HanXRQChr03g0067331, HanXRQChr15g0491131, HanXRQChr15g0478321, HanXRQChr16g0501991, HanXRQChr16g0501981, HanXRQChr01g0024511, HanXRQChr16g0519941, HanXRQChr16g0519961, HanXRQChr07g0192661, HanXRQChr12g0365201, HanXRQChr14g0448031, HanXRQChr15g0472831, HanXRQChr08g0226471, HanXRQChr08g0214651, HanXRQChr12g0371451, HanXRQChr12g0383441, HanXRQChr14g0456911, HanXRQChr17g0570251, HanXRQChr08g0208841, HanXRQChr10g0296441, HanXRQChr09g0252991, HanXRQChr13g0393111, HanXRQChr10g0296421
